RNA processing > RNA modification > N6-threonylcarbamoylation > KEOPS/EKC threonylcarbamoyl-AMP synthase complex > component KAE1
Populus trichocarpa, MapMan bin assignment (PLAZA 5.0)

Identifier: 16.5.2.2.1
Parent bin: RNA processing > RNA modification > N6-threonylcarbamoylation > KEOPS/EKC threonylcarbamoyl-AMP synthase complex

Genes assigned to this bin (2):
- LOC18106910 (uncharacterized LOC18106910)
- Potri.007G129400
